Secondary metabolism > phenolics > flavonoid biosynthesis > flavanones > chalcone isomerase
Manihot esculenta, MapMan bin assignment (MapMan store resource 540)

Identifier: 9.2.2.3.1
Parent bin: Secondary metabolism > phenolics > flavonoid biosynthesis > flavanones

Genes assigned to this bin (2):
- LOC110618709 (chalcone isomerase-like protein 2)
- LOC110619630 (chalcone--flavanone isomerase)
